Organism: Desulfosporosinus orientis DSM 765, genome GCF_000235605.1 (Clostridia); 7 of 9 orthologous groups of one pathway present.

- FolE, GTP cyclohydrolase I (COG0302; EC 3.5.4.16): DESOR_RS16120 (WP_014185644.1, 190 aa)
  GTP + H2O = 7,8-dihydroneopterin 3'-triphosphate + formate + H(+)
- NIF3, GTP cyclohydrolase II (COG0327; EC 3.5.4.16): DESOR_RS23710 (WP_014187136.1, 277 aa)
  GTP + H2O = 7,8-dihydroneopterin 3'-triphosphate + formate + H(+)
- PhoA, Alkaline phosphatase (COG1785; EC 3.1.3.1): DESOR_RS02430 (WP_014183022.1, 495 aa)
  a phosphate monoester + H2O = an alcohol + phosphate
- FolB, Dihydroneopterin aldolase (COG1539; EC 4.1.2.25): DESOR_RS00395 (WP_014182669.1, 121 aa)
  7,8-dihydroneopterin = 6-hydroxymethyl-7,8-dihydropterin + glycolaldehyde
- FolK, 7,8-dihydro-6-hydroxymethylpterin-pyrophosphokinase (COG0801; EC 2.7.6.3): DESOR_RS00400 (WP_042331767.1, 154 aa)
  6-hydroxymethyl-7,8-dihydropterin + ATP = (7,8-dihydropterin-6-yl)methyl diphosphate + AMP + H(+)
- FolP, Dihydropteroate synthase (COG0294; EC 2.5.1.15): DESOR_RS00390 (WP_014182668.1, 404 aa)
  (7,8-dihydropterin-6-yl)methyl diphosphate + 4-aminobenzoate = 7,8-dihydropteroate + diphosphate
- FolC, Folylpolyglutamate synthase/Dihydrofolate synthase (COG0285; EC 6.3.2.12;EC 6.3.2.17): DESOR_RS25135 (WP_014187416.1, 441 aa)
  7,8-dihydropteroate + L-glutamate + ATP = 7,8-dihydrofolate + ADP + phosphate + H(+); (6S)-5,6,7,8-tetrahydrofolyl-(gamma-L-Glu)(n) + L-glutamate + ATP = (6S)-5,6,7,8-tetrahydrofolyl-(gamma-L-Glu)(n+1) + ADP + phosphate + H(+)
Not found in this genome: FolE2 (COG1469), FolA (COG0262)

Pathway or system: Folate biosynthesis.
